Organism: Coffea canephora
Source: PlantRegMap
Method: promoter scan with the factor's binding motif, no further support

Genes with the motif in their promoter (149):
Cc00_g01030, Cc00_g01470, Cc00_g07590, Cc00_g08110, Cc00_g09190, Cc00_g09310, Cc00_g11020, Cc00_g12680, Cc00_g14500, Cc00_g22020, Cc00_g25550, Cc00_g26010, Cc00_g27210, Cc00_g27230, Cc00_g27540, Cc00_g28600, Cc00_g28670, Cc00_g29440, Cc00_g30460, Cc00_g31870, Cc01_g01880, Cc01_g01890, Cc01_g04740, Cc01_g08470, Cc01_g10100,
Cc01_g10150, Cc01_g10420, Cc01_g11280, Cc01_g14990, Cc01_g20380, Cc01_g21480, Cc02_g02590, Cc02_g03880, Cc02_g04090, Cc02_g08710, Cc02_g09650, Cc02_g10990, Cc02_g11210, Cc02_g17310, Cc02_g20370, Cc02_g21620, Cc02_g23580, Cc02_g23980, Cc02_g25080, Cc02_g35340, Cc02_g35940, Cc02_g35950, Cc03_g01380, Cc03_g03080, Cc03_g03520,
Cc03_g03790, Cc03_g04400, Cc03_g04520, Cc03_g04680, Cc03_g04710, Cc03_g04730, Cc03_g05020, Cc03_g08200, Cc03_g11140, Cc03_g14930, Cc04_g02830, Cc04_g05500, Cc04_g07030, Cc04_g07560, Cc04_g08410, Cc04_g09000, Cc04_g11000, Cc04_g12350, Cc04_g12560, Cc04_g12590, Cc04_g13560, Cc04_g13700, Cc05_g00400, Cc05_g00500, Cc05_g02690,
Cc05_g02730, Cc05_g04420, Cc05_g07040, Cc05_g09430, Cc05_g10730, Cc05_g10860, Cc05_g13790, Cc05_g15820, Cc05_g16100, Cc06_g01150, Cc06_g02880, Cc06_g03540, Cc06_g03560, Cc06_g03720, Cc06_g04080, Cc06_g10310, Cc06_g11070, Cc06_g11280, Cc06_g11860, Cc06_g13430, Cc06_g13460, Cc06_g17230, Cc06_g18430, Cc06_g21170, Cc06_g21430,
Cc06_g21560, Cc06_g22230, Cc07_g03590, Cc07_g03610, Cc07_g04650, Cc07_g07360, Cc07_g09190, Cc07_g12630, Cc07_g12790, Cc07_g17290, Cc07_g18540, Cc07_g18710, Cc07_g20730, Cc08_g00320, Cc08_g03000, Cc08_g04210, Cc08_g04270, Cc08_g04900, Cc08_g09280, Cc08_g16260, Cc08_g17180, Cc09_g00260, Cc09_g00360, Cc09_g00830, Cc09_g05460,
Cc09_g09140, Cc09_g09540, Cc09_g09790, Cc09_g09810, Cc10_g00370, Cc10_g02600, Cc10_g03330, Cc10_g09250, Cc10_g13610, Cc10_g14660, Cc10_g16460, Cc11_g00400, Cc11_g00410, Cc11_g02080, Cc11_g06890, Cc11_g07150, Cc11_g08830, Cc11_g09610, Cc11_g09840, Cc11_g10020, Cc11_g11710, Cc11_g12420, Cc11_g12720, Cc11_g16440

Regulon: Cc00_g14640 targets
